Organism: Rathayibacter tritici. Proteins placed by automatic annotation (unreviewed entries).

Other members. Genes: lspA (A6122_1128, A0A160KRL5)

Pathway: lipoprotein biosynthesis (signal peptide cleavage) (protein modification) in Rathayibacter tritici.
